Organism: Canis lupus familiaris

Receptors in cell-cell communication lists:
- LRP1: listed by ConnectomeDB2025; inferred from the human pair; PMID 27925208
- TLR4: listed by ConnectomeDB2025; inferred from the human pair; PMID 27925208

Ligand: HSPA4
Protein name: Heat shock 70 kDa protein 4